Nucleotide metabolism > purines > catabolism > ureidoglycolate amidohydrolase
Phyllostachys edulis, MapMan bin assignment (PLAZA 5.0)

Identifier: 6.1.5.10
Parent bin: Nucleotide metabolism > purines > catabolism

Genes assigned to this bin (1):
- PH02Gene01154
